Organism: Plasmodium vinckei petteri. Proteins placed by automatic annotation (unreviewed entries).

Other members. Genes: PVPCR_1405490 (W7B922), PVPCR_1301970 (A0A6V7TBE8)

Pathway: protein sumoylation (protein modification) in Plasmodium vinckei petteri.
